Organism: Daucus carota
Source: MapMan bin assignment (PLAZA 5.0)

Genes assigned to this bin (10):
DCAR_030777, DCAR_001317, DCAR_015518, DCAR_016155, DCAR_001968, DCAR_026693, DCAR_012624, DCAR_002283, DCAR_016198, DCAR_018790

MapMan bin: Protein homeostasis > protein quality control > Hsp60 chaperone system > chaperone (Hsp60)
Identifier: 19.1.7.1
Parent bin: Protein homeostasis > protein quality control > Hsp60 chaperone system
